Menaquinone biosynthesis in Candidate division SR1 bacterium Aalborg AAW-1

Genome GCA_001007975.1 (Other_Bacteria); 1 of 12 orthologous groups present.

- MenH, 2-succinyl-6-hydroxy-2,4-cyclohexadiene-1-carboxylate synthase (COG0596; EC 4.2.99.20): XF24_00089 (AKH32454.1, 229 aa)
Not found in this genome: MenF (COG1169), MenD (COG1165), MenC (COG1441), MenE/FadK (COG0318), MenB (COG0447), FadM (COG0824), MenA (COG1575), MqnA (COG1427), Add (COG1816), MtnN (COG0775), MqnD (COG2107)
